KBase model GCF_000007345.1: genome-scale metabolic model of Methanosarcina acetivorans C2A

The model has 767 reactions, 775 metabolites and 485 genes. Metabolites by compartment: cytosol 717, extracellular space 58.
The model file names no subsystems; reactions are grouped by the subsystem or pathway that their identifiers have in BiGG, VMH, KEGG or MetaCyc, so a group may be only a fragment of its pathway.

Subsystems (reactions, genes):
- Reactions with no subsystem: 153, 92
- Exchange and demand reactions: 60, 0
- Transport: 46, 57
- Purine metabolism: 32, 23
- Porphyrin and chlorophyll metabolism: 29, 17
- Pyrimidine metabolism: 28, 22
- Glycerophospholipid metabolism: 24, 4
- Phenylalanine, tyrosine and tryptophan biosynthesis: 19, 19
- Lipopolysaccharide biosynthesis: 18, 0
- Arginine and proline metabolism: 17, 13
- Glycolysis / Gluconeogenesis: 15, 18
- Fatty acid biosynthesis: 13, 6
- Cysteine and methionine metabolism: 12, 13
- Glycine, serine and threonine metabolism: 12, 14
- Histidine metabolism: 11, 10
- Methane metabolism: 11, 26
- Ubiquinone and other terpenoid-quinone biosynthesis: 11, 4
- Pantothenate and CoA biosynthesis: 10, 6
- Terpenoid backbone biosynthesis: 10, 5
- Alanine, aspartate and glutamate metabolism: 10, 14
- Folate biosynthesis: 10, 4
- Lipopolysaccharide Biosynthesis / Recycling: 10, 0
- Riboflavin metabolism: 9, 5
- Nicotinate and nicotinamide metabolism: 9, 8
- Valine, leucine and isoleucine biosynthesis: 9, 9
- Amino sugar and nucleotide sugar metabolism: 8, 7
- Inorganic Ion Transport and Metabolism: 7, 10
- Glyoxylate and dicarboxylate metabolism: 7, 6
- Thiamine metabolism: 6, 4
- One carbon pool by folate: 6, 3
- Transport, Inner Membrane: 6, 10
- Citrate cycle (TCA cycle): 6, 6
- Streptomycin biosynthesis: 5, 8
- Vitamin B6 metabolism: 5, 5
- Pyruvate metabolism: 5, 5
- Lysine biosynthesis: 5, 1
- Peptidoglycan biosynthesis: 5, 2
- Fructose and mannose metabolism: 4, 4
- Oxidative Phosphorylation: 4, 5
- Glycerolipid metabolism: 4, 5
- Pentose phosphate pathway: 4, 4
- Transport, Vacuolar: 3, 2
- Inositol phosphate metabolism: 3, 3
- Valine, leucine and isoleucine degradation: 3, 1
- superpathway of chorismate metabolism: 3, 1
- Propanoate metabolism: 3, 3
- Cofactor and Prosthetic Group Biosynthesis: 3, 4
- beta-Alanine metabolism: 3, 1
- Fatty Acid Degradation: 3, 0
- D-Glutamine and D-glutamate metabolism: 3, 0
- Transport, extracellular: 2, 1
- Taurine and hypotaurine metabolism: 2, 2
- Lysine degradation: 2, 1
- Nitrogen metabolism: 2, 10
- Galactose metabolism: 2, 4
- Glutathione metabolism: 2, 3
- adenosylcobalamin biosynthesis II (aerobic): 2, 1
- long-chain fatty acid activation: 2, 3
- D-Alanine metabolism: 2, 0
- Caffeine metabolism: 2, 0
- Lipid A-core biosynthesis (E. coli K-12): 2, 0
- Cell Envelope Biosynthesis: 2, 0
- Biosynthesis of siderophore group nonribosomal peptides: 1, 3
- Alternate Carbon Metabolism: 1, 1
- (aminomethyl)phosphonate degradation: 1, 1
- Cysteine Metabolism: 1, 1
- Purine and Pyrimidine Biosynthesis: 1, 2
- Peptidoglycan Metabolism: 1, 2
- Synthesis and degradation of ketone bodies: 1, 1
- Pentose and glucuronate interconversions: 1, 1
- superoxide radicals degradation: 1, 1
- Oxidoreduction of electron transfer metabolites: 1, 9
- Starch and sucrose metabolism: 1, 2
- rubber biosynthesis: 1, 2
- formaldehyde oxidation II (glutathione-dependent): 1, 1
- Butanoate metabolism: 1, 3
- aerobic respiration I (cytochrome c): 1, 1
- Benzoate degradation: 1, 4
- Central Metabolism: 1, 2
- Channel-type facilitator: 1, 6
- Nucleotide Metabolism: 1, 1
- Aminobenzoate degradation: 1, 2
- superpathway of histidine, purine, and pyrimidine biosynthesis: 1, 2
- Transport, Outer Membrane Porin: 1, 1
- pyruvate fermentation to ethanol II: 1, 1
- Fatty acid activation: 1, 3
- Phenylalanine metabolism: 1, 3
- Toluene degradation: 1, 0
- Chloroalkane and chloroalkene degradation: 1, 0
- Carbon fixation in photosynthetic organisms: 1, 0
- Teichoic acid biosynthesis: 1, 0
- L-isoleucine degradation I: 1, 0
- Valine, leucine, and isoleucine metabolism: 1, 0
- superpathway of phospholipid biosynthesis I (bacteria): 1, 0
- Fatty Acid Metabolism: 1, 0
- Citric Acid Cycle: 1, 0
- Sulfur metabolism: 1, 0
- Threonine and Lysine Metabolism: 1, 0
- heptadecane biosynthesis: 1, 0
- superpathway of (Kdo)2-lipid A biosynthesis: 1, 0
- L-leucine degradation I: 1, 0
- L-lysine biosynthesis I: 1, 0
- Fatty acid synthesis: 1, 0

Biomass reaction GramNegativeBiomass auto biomass: 35.5403 H2O + 40.1102 ATP + 0.00309647 NAD + 0.00309647 NADP + 0.00309647 CoA + 0.00309647 FAD + 0.00309647 Pyridoxal phosphate + 0.00309647 S-Adenosyl-L-methionine + 0.219088 L-Glutamate + 0.00309647 Heme + 0.00309647 Mn2+ + 0.50987 Glycine + 0.00309647 Zn2+ + 0.427934 L-Alanine + 0.135407 GTP + 0.285438 L-Lysine + 0.200831 L-Aspartate + 0.00309647 GSH + 0.00309647 Sulfate + 0.246697 L-Arginine + 0.0841036 CTP + 0.219088 L-Glutamine + 0.179456 L-Serine + 0.00309647 TPP + 0.00309647 Cu2+ + 0.127801 L-Methionine + 0.0908319 UTP + 0.00309647 Ca2+ + 0.0472019 L-Tryptophan + 0.154519 L-Phenylalanine + 0.120677 L-Tyrosine + 0.0761465 L-Cysteine + 0.00309647 Tetrahydrofolate + 0.00309647 Cl- + 0.375389 L-Leucine + 0.0183611 dATP + 0.00309647 Putrescine + 0.0792636 L-Histidine + 0.184355 L-Proline + 0.200831 L-Asparagine + 0.00309647 Co2+ + 0.352233 L-Valine + 0.211073 L-Threonine + 0.00309647 Calomide + 0.00309647 10-Formyltetrahydrofolate + 0.00309647 K+ + 0.00309647 Riboflavin + 0.0136827 dGTP + 0.00309647 Mg + 0.00309647 Spermidine + 0.241799 L-Isoleucine + 0.00309647 5-Methyltetrahydrofolate + 0.0136827 dCTP + 0.0183611 TTP + 0.00309647 Siroheme + 0.0250106 Bactoprenyl diphosphate + 0.00309647 Fe2+ + 0.00309647 fe3 + 0.00309647 ACP + 0.00309647 2-Demethylmenaquinone 8 + 0.0250106 core oligosaccharide lipid A + 0.00309647 Menaquinone 8 + 0.010648 phosphatidylethanolamine dioctadecanoyl + 0.010648 Phosphatidylglycerol dioctadecanoyl + 0.00309647 Ubiquinone-8 + 0.0250106 Peptidoglycan polymer (n subunits) + 0.010648 Diisoheptadecanoylphosphatidylethanolamine + 0.010648 Dianteisoheptadecanoylphosphatidylethanolamine + 0.010648 Diisoheptadecanoylphosphatidylglycerol + 0.010648 Dianteisoheptadecanoylphosphatidylglycerol + 0.010648 Stearoylcardiolipin (B. subtilis) + 0.010648 Isoheptadecanoylcardiolipin (B. subtilis) + 0.010648 Anteisoheptadecanoylcardiolipin (B. subtilis) + Protein biosynthesis + DNA replication + RNA transcription => 40 ADP + 39.9969 Phosphate + 0.484606 PPi + 40 H+ + 0.00309647 Dimethylbenzimidazole + 0.00309647 Cobinamide + Biomass + 0.00309647 apo-ACP + 0.0250106 Peptidoglycan polymer (n-1 subunits)